Pathway: Phagosome - Alternaria alternata
KEGG pathway aalt04145
Organism: Alternaria alternata (Eukaryotes > Fungi > Ascomycetes > Dothideomycetes)
Genes are placed on KEGG's reference pathway by orthology. The organism may not use every step.
Class: Cellular Processes > Transport and catabolism

[Interactions and regulation (reference wiring, genes placed by orthology)]
  CC77DRAFT_948427 [RAB5B] binds CC77DRAFT_1056374 [PIK3C3].

[Genes]
  CC77DRAFT_1058348: snare protein syntaxin-like protein 18/UFE1 [K08492]
  CC77DRAFT_1001860: snare-like protein [K08517]
  CC77DRAFT_1040908: vacuolar protein sorting-associated protein 9 [K20131]
  CC77DRAFT_948427: ras-domain-containing protein [K07888]
  CC77DRAFT_1056374: phosphatidylinositol 3-kinase [K00914; EC 2.7.1.137]
  CC77DRAFT_1022241: ubiquitin binding protein [K12182]
  CC77DRAFT_1059230: V-type ATPase [K02145; EC 7.1.2.2]
  CC77DRAFT_1024944: V-type ATPase [K02147]
  CC77DRAFT_1044977: ATPase, V1 complex, subunit
